Acetyl-CoA biosynthesis in Herbidospora solisilvae

Class: Metabolic intermediate biosynthesis. Proteins placed by automatic annotation (unreviewed entries).

Sub-pathway: acetyl-CoA from acetate
Step 1 of 2: acetate kinase (EC 2.7.2.1). Genes: ackA (GT755_17605, A0A7C9JF50)
  acetate + ATP = acetyl phosphate + ADP [RHEA:11352]
